Organism: Roseivivax jejudonensis. Proteins placed by automatic annotation (unreviewed entries).

Member: phosphogluconate dehydratase (EC 4.2.1.12). Genes: edd (ROJ8625_01814, A0A1X6Z2J8)
  6-phospho-D-gluconate = 2-dehydro-3-deoxy-6-phospho-D-gluconate + H2O [RHEA:17277]

Pathway: Entner-Doudoroff pathway (carbohydrate metabolism) in Roseivivax jejudonensis.
